MapMan bin: Carbohydrate metabolism > starch metabolism > degradation > hydrolysis and phosphorolysis > amylase activities > beta amylase
Species: Chondrus crispus
Database: MapMan bin assignment (Mercator4 X4, Ensembl Plants 39)
Identifier: 3.2.2.3.1.2
Parent bin: Carbohydrate metabolism > starch metabolism > degradation > hydrolysis and phosphorolysis > amylase activities

Genes assigned to this bin (1):
- CHC_T00008493001 (Beta amylase, GH14, Bam1)
